# beta-Alanine metabolism - Clostridium chauvoei
KEGG pathway cchv00410
Organism: Clostridium chauvoei (Prokaryotes > Bacteria > Clostridia > Clostridium)
Projected from a reference pathway through KEGG orthologs, so not all of it need apply to this organism.
Class: Metabolism > Metabolism of other amino acids

Reactions
- Propanoyl-CoA <=> Propenoyl-CoA. Electron-transferring flavoprotein + Propanoyl-CoA <=> Reduced electron-transferring flavoprotein + Propenoyl-CoA (R04432, EC 1.3.8.1). Catalysed by butyryl-CoA dehydrogenase: BTM20_12690, BTM20_08320.
- beta-Alanine => Pantothenate. ATP + (R)-Pantoate + beta-Alanine <=> AMP + Diphosphate + Pantothenate (R02473, EC 6.3.2.1). Catalysed by pantoate--beta-alanine ligase: BTM20_00120.
- L-Aspartate => beta-Alanine. L-Aspartate <=> beta-Alanine + CO2 (R00489, EC 4.1.1.11). Catalysed by aspartate 1-decarboxylase: BTM20_00125.
- 5,6-Dihydrouracil <=> Uracil. 5,6-Dihydrouracil + NAD+ <=> Uracil + NADH + H+ (R00977, EC 1.3.1.1). Catalysed by dihydropyrimidine dehydrogenase (NAD+) subunit PreT: BTM20_08295; dihydropyrimidine dehydrogenase (NAD+) subunit PreA: BTM20_08290.
- 5,6-Dihydrouracil <=> 3-Ureidopropionate. 5,6-Dihydrouracil + H2O <=> 3-Ureidopropionate (R02269, EC 3.5.2.2). Catalysed by dihydropyrimidinase: BTM20_08330.
- 3-Aminopropanal => beta-Alanine. 3-Aminopropanal + NAD+ + H2O <=> beta-Alanine + NADH + H+ (R00904, EC 1.2.1.3). Catalysed by aldehyde dehydrogenase (NAD+): BTM20_12745.
- 4-Aminobutyraldehyde => 4-Aminobutanoate. 4-Aminobutyraldehyde + NAD+ + H2O <=> 4-Aminobutanoate + NADH + H+ (R02549, EC 1.2.1.3). Catalysed by aldehyde dehydrogenase (NAD+): BTM20_12745.
